Pathway: D-Amino acid metabolism - Tsukamurella sp. PLM1
KEGG pathway tsd00470
Organism: Tsukamurella sp. PLM1 (Prokaryotes > Bacteria > Actinomycetota > Tsukamurella)
Genes are placed on KEGG's reference pathway by orthology. The organism may not use every step.
Class: Metabolism > Metabolism of other amino acids

Reactions
cis-4-Hydroxy-D-proline => 1-Pyrroline-4-hydroxy-2-carboxylate. cis-4-Hydroxy-D-proline + Oxygen <=> 1-Pyrroline-4-hydroxy-2-carboxylate + Hydrogen peroxide (R04221, EC 1.4.3.3). Catalysed by D-amino-acid oxidase: MTP03_39660.
D-Arginine => D-Ornithine. D-Arginine + H2O <=> D-Ornithine + Urea (R02458, EC 3.5.3.10). Catalysed by guanidinobutyrase / D-arginase: speB (MTP03_16240).
D-Ornithine => 5-Amino-2-oxopentanoic acid. D-Ornithine + H2O + Oxygen <=> 5-Amino-2-oxopentanoic acid + Ammonia + Hydrogen peroxide (R02457, EC 1.4.3.3). Catalysed by D-amino-acid oxidase: MTP03_39660.
D-Arginine => 5-Guanidino-2-oxopentanoate. D-Arginine + H2O + Oxygen <=> 5-Guanidino-2-oxopentanoate + Ammonia + Hydrogen peroxide (R02923, EC 1.4.3.3). Catalysed by D-amino-acid oxidase: MTP03_39660.
L-Alanine <=> D-Alanine (R00401, EC 5.1.1.1). Catalysed by alanine racemase: alr (MTP03_38530).
D-Alanine => D-Alanyl-D-alanine. ATP + 2 D-Alanine <=> ADP + Orthophosphate + D-Alanyl-D-alanine (R01150, EC 6.3.2.4). Catalysed by D-alanine-D-alanine ligase: ddl (MTP03_32740).
D-Glutamine => D-Glutamate. D-Glutamine + H2O <=> D-Glutamate + Ammonia (R01579, EC 3.5.1.2). Catalysed by glutaminase: MTP03_03370; phosphoribosylformylglycinamidine synthase subunit PurQ / glutaminase: purL_2 (MTP03_40710).
D-Glutamate => UDP-N-acetylmuramoyl-L-alanyl-D-glutamate. ATP + UDP-N-acetylmuramoyl-L-alanine + D-Glutamate <=> ADP + Orthophosphate + UDP-N-acetylmuramoyl-L-alanyl-D-glutamate (R02783, EC 6.3.2.9). Catalysed by UDP-N-acetylmuramoylalanine--D-glutamate ligase: MTP03_29900.
L-Glutamate <=> D-Glutamate (R00260, EC 5.1.1.3). Catalysed by glutamate racemase: MTP03_00830.
D-Proline => 1-Pyrroline-2-carboxylate. D-Proline + Oxygen <=> 1-Pyrroline-2-carboxylate + Hydrogen peroxide (R02894, EC 1.4.3.3). Catalysed by D-amino-acid oxidase: MTP03_39660.
LL-2,6-Diaminoheptanedioate <=> meso-2,6-Diaminoheptanedioate (R02735, EC 5.1.1.7). Catalysed by diaminopimelate epimerase: dapF (MTP03_19900).
meso-2,6-Diaminoheptanedioate => L-Lysine. meso-2,6-Diaminoheptanedioate <=> L-Lysine + CO2 (R00451, EC 4.1.1.20). Catalysed by diaminopimelate decarboxylase: lysA (MTP03_12830).
